Organism: Metallosphaera sedula DSM 5348, genome GCA_000016605.1 (Crenarchaeota); 5 of 5 orthologous groups of one pathway present.

- GcvP1, Glycine cleavage system protein P (pyridoxal-binding), N-terminal domain (COG0403; EC 1.4.4.2): Msed_1664 (ABP95819.1, 447 aa)
- GcvP2, Glycine cleavage system protein P (pyridoxal-binding), C-terminal domain (COG1003; EC 1.4.4.2): Msed_1665 (ABP95820.1, 496 aa)
- GcvT, Glycine cleavage system protein T (aminomethyltransferase) (COG0404; EC 2.1.2.10): Msed_1663 (ABP95818.1, 347 aa)
- GcvH, Glycine cleavage system protein H (lipoate-binding) (COG0509): Msed_1481 (ABP95638.1, 148 aa), Msed_1570 (ABP95725.1, 137 aa), Msed_1662 (ABP95817.1, 135 aa)
- Lpd, Dihydrolipoyl dehydrogenase (COG1249; EC 1.8.1.4): Msed_1091 (ABP95255.1, 444 aa), Msed_1241 (ABP95401.1, 448 aa), Msed_1551 (ABP95706.1, 440 aa), Msed_1971 (ABP96111.1, 449 aa), Msed_2009 (ABP96149.1, 410 aa)

Pathway or system: Glycine cleavage.
